Pathway: Nitrogen metabolism - Stenotrophomonas pavanii
KEGG pathway spaq00910
Organism: Stenotrophomonas pavanii (Prokaryotes > Bacteria > other Gammaproteobacteria > Stenotrophomonas)
Genes are placed on KEGG's reference pathway by orthology. The organism may not use every step.
Only part of this genome's gene assignments is listed here.
Class: Metabolism > Energy metabolism

The biological process of the nitrogen cycle is a complex interplay among different microorganisms catalyzing different reactions, where nitrogen is found in various oxidation states ranging from +5 in nitrate to -3 in ammonia. The core nitrogen cycle involves four reduction pathways and two oxidation pathways. Nitrogen fixation is the process of reducing atmospheric molecular nitrogen to ammonia, a biologically useful reduced form incorporated into amino acids and other vital compounds. The ability of fixing atmospheric nitrogen by the nitrogenase enzyme complex is present in restricted prokaryotes (diazotrophs). The other reduction pathways are assimilatory nitrate reduction and dissimilatory nitrate reduction both for conversion to ammonia, and denitrification. Denitrification is a respiration in which nitrate or nitrite is reduced as a terminal electron acceptor under low oxygen or anoxic conditions, producing gaseous nitrogen compounds (N2, NO and N2O) to the atmosphere. The two oxidation pathways are nitrification and anaerobic ammonium oxidation (anammox). Nitrification is the oxidation of ammonia (NH3) with oxygen into nitrite followed by the oxidation of nitrite into nitrate. The first step is performed by ammonia-oxidizing microorganisms (e.g., Nitrosomonas and Nitrosococcus) and the second step by nitrite-oxidizing microorganisms (e.g., Nitrobacter). Anammox is a biochemical process of oxidizing ammonium (NH4+) into dinitrogen gas (N2) using nitrite as an electron acceptor. It occurs in the anammoxosome, a membrane bound compartment inside the cytoplasm, of anammox bacteria (e.g., Planctomycetes).

Reactions:
Ammonia => L-Glutamine. ATP + L-Glutamate + Ammonia <=> ADP + Orthophosphate + L-Glutamine (R00253, EC 6.3.1.2). Catalysed by glutamine synthetase: glnA (STNY_R01160), STNY_R14590.
L-Glutamate <=> Ammonia. L-Glutamate + NADP+ + H2O <=> 2-Oxoglutarate + Ammonia + NADPH + H+ (R00248, EC 1.4.1.13). Catalysed by glutamate synthase (NADPH) large chain: gltB (STNY_R00780).
L-Glutamine => L-Glutamate. 2 L-Glutamate + NADP+ <=> L-Glutamine + 2-Oxoglutarate + NADPH + H+ (R00114, EC 1.4.1.13). Catalysed by glutamate synthase (NADPH) large chain: gltB.
CO2 => HCO3-. HCO3- + H+ <=> CO2 + H2O (R10092, EC 4.2.1.1). Catalysed by carbonic anhydrase: can (STNY_R27800).
